EMBL GEMs Dyadobacter crusticola DSM 16708: Methionine Metabolism
Organism: Dyadobacter crusticola DSM 16708
19 reactions and 13 genes.
The model file names no subsystems; reactions are grouped by the subsystem or pathway that their identifiers have in BiGG, VMH, KEGG or MetaCyc, so a group may be only a fragment of its pathway.

1. Adenosylhomocysteinase (AHCi), EC 3.3.1.1
   S-Adenosyl-L-homocysteine + H2O <-> Adenosine + L-Homocysteine  (cytosol)
   Genes: WP_031528589.1

2. Methionine synthase (METS), EC 2.1.1.13
   5-Methyltetrahydrofolate + L-Homocysteine -> H+ + L-Methionine + 5,6,7,8-Tetrahydrofolate  (cytosol)
   Genes: WP_031529390.1 or WP_031529400.1

3. Methionine adenosyltransferase (METAT), EC 2.5.1.6
   ATP + H2O + L-Methionine -> S-Adenosyl-L-methionine + Phosphate + Diphosphate  (cytosol)
   Genes: WP_031530722.1

4. Methionine g lyase (METGL), EC 4.4.1.11
   H2O + L-Methionine -> 2-Oxobutanoate + Ammonium + Methanethiol  (cytosol)
   Genes: WP_031526747.1

5. Methionine oxidation (spontaneous) (METOX1s)
   Hydrogen peroxide + L-Methionine -> H2O + L-Methionine Sulfoxide  (cytosol)
   Genes: none (spontaneous)

6. L-methionine-S-oxide reductase (METSOXR1), EC 1.8.4.14
   L-Methionine Sulfoxide + Reduced thioredoxin -> H2O + L-Methionine + Oxidized thioredoxin  (cytosol)
   Genes: WP_084165793.1 or (WP_031527084.1 and WP_084165793.1)

7. Methionine oxidation 2 (spontaneous) (METOX2s)
   Hydrogen peroxide + L-Methionine -> H2O + L-methionine-R-sulfoxide  (cytosol)
   Genes: none (spontaneous)

8. L-methionine-R-sulfoxide reductase (METSOXR2), EC 1.8.4.14
   L-methionine-R-sulfoxide + Reduced thioredoxin -> H2O + L-Methionine + Oxidized thioredoxin  (cytosol)
   Genes: WP_031527695.1 or WP_084165793.1 or (WP_031526109.1 and WP_031527084.1) or (WP_031527084.1 and WP_031527695.1)

9. METS (METS_1), EC 2.1.1.13
   5-Methyltetrahydrofolate + L-Homocysteine -> L-Methionine + 5,6,7,8-Tetrahydrofolate  (cytosol)
   Genes: WP_031529390.1 or WP_031529400.1

10. S-adenosylhomocysteine nucleosidase (AHCYSNS), EC 3.2.2.9
   S-Adenosyl-L-homocysteine + H2O -> Adenine + S-Ribosyl-L-homocysteine  (cytosol)
   Genes: WP_031526576.1

11. Homoserine O trans acetylase (HSERTA), EC 2.3.1.31
   Acetyl-CoA + L-Homoserine <-> Coenzyme A + O Acetyl L homoserine  (cytosol)
   Genes: WP_031526799.1 or WP_031527933.1

12. O acetylhomoserine  thiol  lyase (AHSERL2), EC 2.5.1.49
   Hydrogen sulfide + O Acetyl L homoserine -> Acetate + H+ + L-Homocysteine  (cytosol)
   Genes: WP_031527933.1 or WP_031529021.1

13. Metb1 (METB1), EC 2.5.1.48
   L-Cysteine + O Acetyl L homoserine -> Acetate + L-Cystathionine + H+  (cytosol)
   Genes: WP_031529021.1

14. Cystathionine g lyase (CYSTGL), EC 4.4.1.1
   L-Cystathionine + H2O -> 2-Oxobutanoate + L-Cysteine + Ammonium  (cytosol)
   Genes: WP_031529021.1

15. O-succinylhomoserine lyase (L-cysteine) (SHSL1), EC 2.5.1.48
   L-Cysteine + O-Succinyl-L-homoserine -> L-Cystathionine + H+ + Succinate  (cytosol)
   Genes: WP_031527933.1 or WP_031529021.1 or (WP_031526747.1 and WP_031529021.1)

16. Cystathionine b-lyase (CYSTL), EC 4.4.1.8
   L-Cystathionine + H2O -> L-Homocysteine + Ammonium + Pyruvate  (cytosol)
   Genes: WP_031529021.1

17. Homoserine O-succinyltransferase (HSST), EC 2.3.1.46
   L-Homoserine + Succinyl-CoA -> Coenzyme A + O-Succinyl-L-homoserine  (cytosol)

18. O-succinylhomoserine lyase (H2S) (SHSL2r), EC 2.5.1.48
   Hydrogen sulfide + O-Succinyl-L-homoserine -> H+ + L-Homocysteine + Succinate  (cytosol)
   Genes: WP_031527933.1 or WP_031529021.1

19. O succinylhomoserine lyase  elimination   reversible (SHSL4r), EC 4.2.99.9
   H2O + O-Succinyl-L-homoserine -> 2-Oxobutanoate + H+ + Ammonium + Succinate  (cytosol)
   Genes: WP_031529021.1 or (WP_031526747.1 and WP_031529021.1)